Pathway: Valine, leucine and isoleucine biosynthesis - Ursus americanus (American black bear)
KEGG pathway uar00290
Organism: Ursus americanus (American black bear) (Eukaryotes > Animals > Mammals > Carnivora)
Derived from the reference map by orthology, which does not show that the pathway is active here.
Class: Metabolism > Amino acid metabolism

Reactions:
3-Methyl-2-oxobutanoic acid => L-Valine. L-Valine + 2-Oxoglutarate <=> 3-Methyl-2-oxobutanoic acid + L-Glutamate (R01214, EC 2.6.1.42). Catalysed by branched-chain amino acid aminotransferase: BCAT2 (123776245), BCAT1 (123801679).
(S)-3-Methyl-2-oxopentanoic acid => L-Isoleucine. L-Isoleucine + 2-Oxoglutarate <=> (S)-3-Methyl-2-oxopentanoic acid + L-Glutamate (R02199, EC 2.6.1.42). Catalysed by branched-chain amino acid aminotransferase: BCAT2, BCAT1.
L-Threonine => 2-Oxobutanoate. L-Threonine <=> 2-Oxobutanoate + Ammonia (R00996, EC 4.3.1.19). Catalysed by L-serine/L-threonine ammonia-lyase: SDSL (123778667), SDS (123778688).
L-Leucine <=> 4-Methyl-2-oxopentanoate. L-Leucine + 2-Oxoglutarate <=> 4-Methyl-2-oxopentanoate + L-Glutamate (R01090, EC 2.6.1.42). Catalysed by branched-chain amino acid aminotransferase: BCAT2, BCAT1.
